Cell wall organisation > pectin > rhamnogalacturonan II > biosynthesis > 2-keto-3-deoxymanno-octulosonic acid (KDO) biosynthesis > CMP-KDO synthetase
Carpinus fangiana, MapMan bin assignment (PLAZA 5.0)

Identifier: 21.3.3.1.2.3
Parent bin: Cell wall organisation > pectin > rhamnogalacturonan II > biosynthesis > 2-keto-3-deoxymanno-octulosonic acid (KDO) biosynthesis

Genes assigned to this bin (2):
- Cfa000456
- Cfa020596
